One subsystem of EMBL GEMs Mesoaciditoga lauensis cd 1655R DSM 25116, a genome-scale metabolic model of Mesoaciditoga lauensis cd 1655R DSM 25116: 5 reactions and 4 genes.
The model file names no subsystems; reactions are grouped by the subsystem or pathway that their identifiers have in BiGG, VMH, KEGG or MetaCyc, so a group may be only a fragment of its pathway.

1. Nicotinamide ribonucleotide phosphohydrolase, EC 3.1.3.5
   H2O + NMN => Phosphate + N Ribosylnicotinamide C11H15N2O5  (cytosol)
   Genes: WP_036222111.1 or WP_036225713.1

2. Purine nucleoside phosphorylase, EC 2.4.2.1
   Phosphate + N Ribosylnicotinamide C11H15N2O5 <=> H+ + Nicotinamide + Alpha-D-Ribose 1-phosphate  (cytosol)
   Genes: WP_036224713.1 or WP_036224716.1

3. Nucleotide phosphatase, EC 2.4.2.1
   H+ + Nicotinate + Alpha-D-Ribose 1-phosphate => Phosphate + Nicotinate D-ribonucleoside  (cytosol)
   Genes: WP_036224713.1 or WP_036224716.1

4. Nicotinate D-ribonucleotide synthase (ATP), EC 2.7.1.173
   ATP + Nicotinate D-ribonucleoside => ADP + H+ + Nicotinate D-ribonucleotide  (cytosol)

5. 5'-nucleotidase, EC 3.1.3.5
   H2O + Nicotinate D-ribonucleotide => Phosphate + Nicotinate D-ribonucleoside  (cytosol)
   Genes: WP_036222111.1 or WP_036225713.1

Genes: WP_036222111.1, WP_036225713.1, WP_036224713.1, WP_036224716.1

Subsystem: NAD Metabolism